Pentose phosphate pathway - Tepidiforma flava
KEGG pathway tfla00030
Organism: Tepidiforma flava (Prokaryotes > Bacteria > Chloroflexota > Tepidiforma)
Derived from the reference map by orthology, which does not show that the pathway is active here.
Class: Metabolism > Carbohydrate metabolism

The pentose phosphate pathway is a process of glucose turnover that produces NADPH as reducing equivalents and pentoses as essential parts of nucleotides. There are two different phases in the pathway. One is irreversible oxidative phase in which glucose-6P is converted to ribulose-5P by oxidative decarboxylation, and NADPH is generated. The other is reversible non-oxidative phase in which phosphorylated sugars are interconverted to generate xylulose-5P, ribulose-5P, and ribose-5P. Phosphoribosyl pyrophosphate (PRPP) formed from ribose-5P is an activated compound used in the biosynthesis of histidine and purine/pyrimidine nucleotides. This pathway map also shows the Entner-Doudoroff pathway where 6-P-gluconate is dehydrated and then cleaved into pyruvate and glyceraldehyde-3P.

## Pentose phosphate pathway, non-oxidative phase, fructose-6P => ribose-5P (module M00007, complete in this genome)
Step 1: D-Fructose 6-phosphate + D-Glyceraldehyde 3-phosphate <=> D-Erythrose 4-phosphate + D-Xylulose 5-phosphate (R01067, EC 2.2.1.1). Catalysed by transketolase: O0235_03795.
Step 2: D-Erythrose 4-phosphate + D-Fructose 6-phosphate <=> Sedoheptulose 7-phosphate + D-Glyceraldehyde 3-phosphate. Sedoheptulose 7-phosphate + D-Glyceraldehyde 3-phosphate <=> D-Erythrose 4-phosphate + D-Fructose 6-phosphate (R08575, EC 2.2.1.2). Catalysed by transaldolase: fsa (O0235_07040).
Step 3: Sedoheptulose 7-phosphate + D-Glyceraldehyde 3-phosphate <=> D-Ribose 5-phosphate + D-Xylulose 5-phosphate (R01641, EC 2.2.1.1). Catalysed by transketolase: O0235_03795.
Step 4: D-Xylulose 5-phosphate <=> D-Ribulose 5-phosphate. D-Ribulose 5-phosphate <=> D-Xylulose 5-phosphate (R01529, EC 5.1.3.1). Catalysed by ribulose-phosphate 3-epimerase: rpe (O0235_03030).
Step 5: D-Ribulose 5-phosphate <=> D-Ribose 5-phosphate. D-Ribose 5-phosphate <=> D-Ribulose 5-phosphate (R01056, EC 5.3.1.6). Catalysed by ribose 5-phosphate isomerase B: rpiB (O0235_00940).

## Pentose phosphate pathway (Pentose phosphate cycle) (module M00004, partly present)
Step 1: beta-D-Glucose 6-phosphate => D-Glucono-1,5-lactone 6-phosphate. Reaction R02736 or R10907. No gene is listed for this step.
Step 2: D-Glucono-1,5-lactone 6-phosphate => 6-Phospho-D-gluconate. Reaction R02035. No gene is listed for this step.
Step 3: 6-Phospho-D-gluconate => D-Ribulose 5-phosphate. Reaction R01528 or R10221. No gene is listed for this step.
Step 4: D-Ribulose 5-phosphate <=> D-Xylulose 5-phosphate. Reaction R01529 (rpe), as in step 4 of module M00007.
Step 5: From the product of step 3: D-Ribulose 5-phosphate <=> D-Ribose 5-phosphate. Reaction R01056 (rpiB), as in step 5 of module M00007.
Step 6: D-Ribose 5-phosphate + D-Xylulose 5-phosphate <=> Sedoheptulose 7-phosphate + D-Glyceraldehyde 3-phosphate. Reaction R01641 (O0235_03795), as in step 3 of module M00007.
Step 7: Sedoheptulose 7-phosphate + D-Glyceraldehyde 3-phosphate <=> D-Erythrose 4-phosphate + D-Fructose 6-phosphate. Reaction R08575 (fsa), as in step 2 of module M00007.
Step 8: D-Erythrose 4-phosphate + D-Xylulose 5-phosphate <=> D-Fructose 6-phosphate + D-Glyceraldehyde 3-phosphate. Reaction R01067 (O0235_03795), as in step 1 of module M00007.
Step 9: D-Fructose 6-phosphate <=> alpha-D-Glucose 6-phosphate. alpha-D-Glucose 6-phosphate <=> D-Fructose 6-phosphate (R13199, EC 5.3.1.9). Catalysed by glucose-6-phosphate isomerase: O0235_12415; glucose/mannose-6-phosphate isomerase: O0235_11000.
Step 10: alpha-D-Glucose 6-phosphate <=> beta-D-Glucose 6-phosphate (R02739, EC 5.3.1.9). Catalysed by glucose-6-phosphate isomerase: O0235_12415; glucose/mannose-6-phosphate isomerase: O0235_11000.

## Further reactions
D-Fructose 1,6-bisphosphate <=> D-Glyceraldehyde 3-phosphate. D-Fructose 1,6-bisphosphate <=> Glycerone phosphate + D-Glyceraldehyde 3-phosphate (R01068, EC 4.1.2.13). Catalysed by fructose-bisphosphate aldolase, class I: O0235_14135.
D-Ribose 5-phosphate <=> 5-Phospho-alpha-D-ribose 1-diphosphate. ATP + D-Ribose 5-phosphate <=> AMP + 5-Phospho-alpha-D-ribose 1-diphosphate (R01049, EC 2.7.6.1). Catalysed by ribose-phosphate pyrophosphokinase: O0235_07165.
D-Glyceraldehyde => D-Glycerate. D-Glyceraldehyde + H2O + Oxidized ferredoxin <=> D-Glycerate + H+ + Reduced ferredoxin (R08571, EC 1.2.7.5). Catalysed by aldehyde:ferredoxin oxidoreductase: O0235_03395, O0235_05060, O0235_08340.
D-Fructose 1,6-bisphosphate => D-Fructose 6-phosphate. D-Fructose 1,6-bisphosphate + H2O <=> D-Fructose 6-phosphate + Orthophosphate (R00762, EC 3.1.3.11). Catalysed by fructose-1,6-bisphosphatase II: O0235_09510.
alpha-D-Glucose 6-phosphate <=> beta-D-Fructose 6-phosphate (R02740, EC 5.3.1.9). Catalysed by glucose-6-phosphate isomerase: O0235_12415; glucose/mannose-6-phosphate isomerase: O0235_11000.
D-Glucono-1,5-lactone => D-Gluconic acid. D-Glucono-1,5-lactone + H2O <=> D-Gluconic acid (R01519, EC 3.1.1.17). Catalysed by gluconolactonase: O0235_12270.
D-Ribose <=> D-Ribose 5-phosphate. ATP + D-Ribose <=> ADP + D-Ribose 5-phosphate (R01051, EC 2.7.1.15). Catalysed by ribokinase: O0235_02615.
Deoxyribose <=> 2-Deoxy-D-ribose 5-phosphate. 2-Deoxy-D-ribose 5-phosphate + ADP <=> Deoxyribose + ATP (R02750, EC 2.7.1.15). Catalysed by ribokinase: O0235_02615.

## Modules complete in this genome
PRPP biosynthesis, ribose-5P => PRPP (M00005)
Pentose phosphate pathway, non-oxidative phase, fructose-6P => ribose-5P (M00007)
